Cyanoamino acid metabolism - Mycoplasmopsis cynos
KEGG pathway mcy00460
Organism: Mycoplasmopsis cynos (Prokaryotes > Bacteria > Mycoplasmatota > Mycoplasmopsis)
The steps and any description are KEGG's general ones. This genome's genes are matched to them by orthology.
Class: Metabolism > Metabolism of other amino acids

Reactions:
L-Aspartate => L-Asparagine. ATP + L-Aspartate + Ammonia <=> AMP + Diphosphate + L-Asparagine (R00483, EC 6.3.1.1). Catalysed by aspartate--ammonia ligase: MCYN0727 (MCYN_0727).
Glycine <=> L-Serine. 5,10-Methylenetetrahydrofolate + Glycine + H2O <=> Tetrahydrofolate + L-Serine (R00945, EC 2.1.2.1). Catalysed by glycine hydroxymethyltransferase: MCYN0465 (MCYN_0465).
